Organism: Sugiyamaella lignohabitans. Proteins placed by automatic annotation (unreviewed entries).

Sub-pathway: 5-amino-1-(5-phospho-D-ribosyl)imidazole from N(2)-formyl-N(1)-(5-phospho-D-ribosyl)glycinamide
Step 1 of 2: phosphoribosylformylglycinamidine synthase (EC 6.3.5.3). Genes: ADE6 (AWJ20_4645, A0A167E6F4)
  N(2)-formyl-N(1)-(5-phospho-beta-D-ribosyl)glycinamide + L-glutamine + ATP + H2O = 2-formamido-N(1)-(5-O-phospho-beta-D-ribosyl)acetamidine + L-glutamate + ADP + phosphate + H(+) [RHEA:17129]
Step 2 of 2: phosphoribosylformylglycinamidine cyclo-ligase (EC 6.3.3.1); phosphoribosylamine--glycine ligase (EC 6.3.4.13). Genes: ADE5,7 (AWJ20_310, A0A167CT56)
  2-formamido-N(1)-(5-O-phospho-beta-D-ribosyl)acetamidine + ATP = 5-amino-1-(5-phospho-beta-D-ribosyl)imidazole + ADP + phosphate + H(+) [RHEA:23032]
  5-phospho-beta-D-ribosylamine + glycine + ATP = N(1)-(5-phospho-beta-D-ribosyl)glycinamide + ADP + phosphate + H(+) [RHEA:17453]

Sub-pathway: 5-amino-1-(5-phospho-D-ribosyl)imidazole-4-carboxylate from 5-amino-1-(5-phospho-D-ribosyl)imidazole (carboxylase route)
Step 1 of 1: phosphoribosylaminoimidazole carboxylase (EC 4.1.1.21). Genes: ADE2 (AWJ20_1637, A0A167DVU6)
  5-amino-1-(5-phospho-D-ribosyl)imidazole-4-carboxylate + H(+) = 5-amino-1-(5-phospho-beta-D-ribosyl)imidazole + CO2 [RHEA:10792]

Sub-pathway: 5-amino-1-(5-phospho-D-ribosyl)imidazole-4-carboxamide from 5-amino-1-(5-phospho-D-ribosyl)imidazole-4-carboxylate
Step 2 of 2: adenylosuccinate lyase (EC 4.3.2.2). Genes: ADE13 (AWJ20_2881, A0A167FG42)
  (2S)-2-[5-amino-1-(5-phospho-beta-D-ribosyl)imidazole-4-carboxamido]succinate = 5-amino-1-(5-phospho-beta-D-ribosyl)imidazole-4-carboxamide + fumarate [RHEA:23920]
  N(6)-(1,2-dicarboxyethyl)-AMP = fumarate + AMP [RHEA:16853]

Sub-pathway: IMP from 5-formamido-1-(5-phospho-D-ribosyl)imidazole-4-carboxamide
Step 1 of 1: IMP cyclohydrolase (EC 3.5.4.10); phosphoribosylaminoimidazolecarboxamide formyltransferase (EC 2.1.2.3). Genes: ADE17 (AWJ20_3057, A0A161HHE3)
  IMP + H2O = 5-formamido-1-(5-phospho-D-ribosyl)imidazole-4-carboxamide [RHEA:18445]
  (6R)-10-formyltetrahydrofolate + 5-amino-1-(5-phospho-beta-D-ribosyl)imidazole-4-carboxamide = 5-formamido-1-(5-phospho-D-ribosyl)imidazole-4-carboxamide + (6S)-5,6,7,8-tetrahydrofolate [RHEA:22192]

Not placed at a step:
Other members. Genes: ADE1 (AWJ20_3922, A0A167C219), ADE4 (AWJ20_2675, A0A167FB25)

Pathway: IMP biosynthesis via de novo pathway (purine metabolism) in Sugiyamaella lignohabitans.
